One subsystem of EMBL GEMs Corynebacterium ciconiae DSM 44920, a genome-scale metabolic model of Corynebacterium ciconiae DSM 44920: 8 reactions and 7 genes.
The model file names no subsystems; reactions are grouped by the subsystem or pathway that their identifiers have in BiGG, VMH, KEGG or MetaCyc, so a group may be only a fragment of its pathway.

1. Glucose 6-phosphate dehydrogenase, EC 1.1.1.49
   D-Glucose 6-phosphate + NADP+ <=> 6-phospho-D-glucono-1,5-lactone + H+ + NADPH  (cytosol)
   Genes: WP_018019761.1

2. 6-phosphogluconolactonase, EC 3.1.1.31
   6-phospho-D-glucono-1,5-lactone + H2O => 6-Phospho-D-gluconate + H+  (cytosol)
   Genes: WP_018019763.1

3. Phosphogluconate dehydrogenase, EC 1.1.1.44
   6-Phospho-D-gluconate + NADP+ => CO2 + NADPH + D-Ribulose 5-phosphate  (cytosol)
   Genes: WP_018019657.1

4. Ribulose 5-phosphate 3-epimerase, EC 5.1.3.1
   D-Ribulose 5-phosphate <=> D-Xylulose 5-phosphate  (cytosol)
   Genes: WP_026161459.1

5. Transketolase, EC 2.2.1.1
   Alpha-D-Ribose 5-phosphate + D-Xylulose 5-phosphate <=> Glyceraldehyde 3-phosphate + Sedoheptulose 7-phosphate  (cytosol)
   Genes: WP_018019759.1

6. Transaldolase, EC 2.2.1.2
   Glyceraldehyde 3-phosphate + Sedoheptulose 7-phosphate <=> D-Erythrose 4-phosphate + D-Fructose 6-phosphate  (cytosol)
   Genes: WP_018019760.1

7. Transketolase, EC 2.2.1.1
   D-Erythrose 4-phosphate + D-Xylulose 5-phosphate <=> D-Fructose 6-phosphate + Glyceraldehyde 3-phosphate  (cytosol)
   Genes: WP_018019759.1

8. Ribose-5-phosphate isomerase, EC 5.3.1.6
   Alpha-D-Ribose 5-phosphate <=> D-Ribulose 5-phosphate  (cytosol)
   Genes: WP_018018924.1

Subsystem: Pentose phosphate pathway